Vesicle trafficking > Golgi-ER retrograde trafficking > protein cargo receptor activities > cargo receptor (ERV-A)
Ceratophyllum demersum, MapMan bin assignment (PLAZA 5.0)

Identifier: 22.2.2.1
Parent bin: Vesicle trafficking > Golgi-ER retrograde trafficking > protein cargo receptor activities

Genes assigned to this bin (6):
CDE02G2167 CDE04G2766 CDE06G0807 CDE09G0402 CDE11G0481 CDE12G0887
